# Cell cycle organisation > DNA replication > elongation > DNA polymerase alpha complex > primase component POLA3

Organism: Triticum dicoccoides
Source: MapMan bin assignment (PLAZA 5.0)

Genes assigned to this bin (2):
- LOC119354964 (probable DNA primase large subunit)
- LOC119364099 (probable DNA primase large subunit)

Identifier: 13.2.3.1.3
Parent bin: Cell cycle organisation > DNA replication > elongation > DNA polymerase alpha complex
